Organism: Panicum hallii
Source: MapMan bin assignment (PLAZA 5.0)

Genes assigned to this bin (3):
- Pahal.3G112500
- Pahal.5G365800
- Pahal.9G039900

MapMan bin: Protein biosynthesis > mRNA quality control > Exon Junction complex (EJC) > core components > component Y14
Identifier: 17.3.1.1.3
Parent bin: Protein biosynthesis > mRNA quality control > Exon Junction complex (EJC) > core components
